Pathway: Glycine, serine and threonine metabolism - Chitinirhabdus sediminis
KEGG pathway cses00260
Organism: Chitinirhabdus sediminis (Prokaryotes > Bacteria > Betaproteobacteria > Chitinirhabdus)
Genes are placed on KEGG's reference pathway by orthology. The organism may not use every step.
Only part of this genome's gene assignments is listed here.
Class: Metabolism > Amino acid metabolism

Serine is derived from 3-phospho-D-glycerate, an intermediate of glycolysis, and glycine is derived from serine. Threonine is an essential amino acid, which animals cannot synthesize. In bacteria and plants, threonine is derived from aspartate.

## Glycine cleavage system (module M00621, partly present)
1) Glycine + Lipoylprotein => [Protein]-S8-aminomethyldihydrolipoyllysine + CO2. Reaction R03425.
2) [Protein]-S8-aminomethyldihydrolipoyllysine + Tetrahydrofolate <=> Dihydrolipoylprotein + 5,10-Methylenetetrahydrofolate + Ammonia (R04125, EC 2.1.2.10). Catalysed by glycine cleavage system T protein (aminomethyltransferase): gcvT (ACTSKR_00695).
3) Dihydrolipoylprotein => Lipoylprotein. Dihydrolipoylprotein + NAD+ <=> Lipoylprotein + NADH + H+ (R03815, EC 1.8.1.4). Catalysed by dihydrolipoyl dehydrogenase: lpdA (ACTSKR_13720).
4) From the substrate of step 2: Glycine + Tetrahydrofolate => Ammonia + 5,10-Methylenetetrahydrofolate. Glycine + Tetrahydrofolate + NAD+ <=> 5,10-Methylenetetrahydrofolate + Ammonia + CO2 + NADH + H+ (R01221, EC 1.4.1.27). Catalysed by dihydrolipoyl dehydrogenase: lpdA; glycine cleavage system T protein (aminomethyltransferase): gcvT.

## Further reactions
  4-Phospho-L-aspartate => L-Aspartate 4-semialdehyde. L-Aspartate 4-semialdehyde + Orthophosphate + NADP+ <=> 4-Phospho-L-aspartate + NADPH + H+ (R02291, EC 1.2.1.11). Catalysed by aspartate-semialdehyde dehydrogenase: asd (ACTSKR_15785).
  L-Serine => Pyruvate. L-Serine <=> Pyruvate + Ammonia (R00220, EC 4.3.1.19). Catalysed by threonine dehydratase: ilvA (ACTSKR_01980).
  L-Threonine => 2-Oxobutanoate. L-Threonine <=> 2-Oxobutanoate + Ammonia (R00996, EC 4.3.1.19). Catalysed by threonine dehydratase: ilvA.
